# Protein translocation > chloroplast > inner envelope TIC translocation system > TIC-20 complex > component Tic100

Organism: Physcomitrium patens
Source: MapMan bin assignment (MapMan store resource 542)

Genes assigned to this bin (1):
- pp3c14_2260v3.1

Identifier: 23.1.3.1.3
Parent bin: Protein translocation > chloroplast > inner envelope TIC translocation system > TIC-20 complex
